Pathway: Arginine biosynthesis - Agathobaculum sp. NTUH-O15-33
KEGG pathway agat00220
Organism: Agathobaculum sp. NTUH-O15-33 (Prokaryotes > Bacteria > Clostridia > Agathobaculum)
Genes are placed on KEGG's reference pathway by orthology. The organism may not use every step.
Class: Metabolism > Amino acid metabolism

[Ornithine biosynthesis, glutamate => ornithine (module M00028, complete in this genome)]
1) L-Glutamate => N-Acetyl-L-glutamate. Acetyl-CoA + L-Glutamate <=> CoA + N-Acetyl-L-glutamate (R00259, EC 2.3.1.1). Catalysed by glutamate N-acetyltransferase / amino-acid N-acetyltransferase: argJ (RWV98_07735).
2) N-Acetyl-L-glutamate => N-Acetyl-L-glutamate 5-phosphate. ATP + N-Acetyl-L-glutamate <=> ADP + N-Acetyl-L-glutamate 5-phosphate (R02649, EC 2.7.2.8). Catalysed by acetylglutamate kinase: argB (RWV98_07740).
3) N-Acetyl-L-glutamate 5-phosphate => N-Acetyl-L-glutamate 5-semialdehyde. N-Acetyl-L-glutamate 5-semialdehyde + Orthophosphate + NADP+ <=> N-Acetyl-L-glutamate 5-phosphate + NADPH + H+ (R03443, EC 1.2.1.38). Catalysed by N-acetyl-gamma-glutamyl-phosphate reductase: argC (RWV98_07730).
4) N-Acetyl-L-glutamate 5-semialdehyde => N-Acetylornithine. N-Acetylornithine + 2-Oxoglutarate <=> N-Acetyl-L-glutamate 5-semialdehyde + L-Glutamate (R02283, EC 2.6.1.11). Catalysed by acetylornithine/N-succinyldiaminopimelate aminotransferase: RWV98_07745.
5) N-Acetylornithine <=> L-Ornithine. N-Acetylornithine + L-Glutamate <=> L-Ornithine + N-Acetyl-L-glutamate (R02282, EC 2.3.1.35). Catalysed by glutamate N-acetyltransferase / amino-acid N-acetyltransferase: argJ.

[Arginine biosynthesis, ornithine => arginine (module M00844, complete in this genome)]
1) Carbamoyl phosphate + L-Ornithine => L-Citrulline. Carbamoyl phosphate + L-Ornithine <=> Orthophosphate + L-Citrulline (R01398, EC 2.1.3.3). Catalysed by ornithine carbamoyltransferase: argF (RWV98_07750).
2) L-Citrulline + L-Aspartate => N-(L-Arginino)succinate. ATP + L-Citrulline + L-Aspartate <=> AMP + Diphosphate + N-(L-Arginino)succinate (R01954, EC 6.3.4.5). Catalysed by argininosuccinate synthase: RWV98_07720.
3) N-(L-Arginino)succinate => L-Arginine + Fumarate. N-(L-Arginino)succinate <=> Fumarate + L-Arginine (R01086, EC 4.3.2.1). Catalysed by argininosuccinate lyase: argH (RWV98_07725).

[Ornithine-ammonia cycle (module M00978, partly present)]
1) Ammonia => L-Glutamine. ATP + L-Glutamate + Ammonia <=> ADP + Orthophosphate + L-Glutamine (R00253, EC 6.3.1.2). Catalysed by glutamine synthetase: RWV98_13250, RWV98_13270.
2) L-Glutamine => Carbamoyl phosphate. 2 ATP + L-Glutamine + HCO3- + H2O <=> 2 ADP + Orthophosphate + L-Glutamate + Carbamoyl phosphate (R00575, EC 6.3.5.5). Catalysed by carbamoyl-phosphate synthase large subunit: carB (RWV98_01200); carbamoyl-phosphate synthase small subunit: RWV98_01195.
3) Carbamoyl phosphate => L-Citrulline. Reaction R01398 (argF), as in step 1 of module M00844.
4) L-Citrulline => N-(L-Arginino)succinate. Reaction R01954 (RWV98_07720), as in step 2 of module M00844.
5) N-(L-Arginino)succinate => L-Arginine. Reaction R01086 (argH), as in step 3 of module M00844.
6) L-Arginine => CO2 + Ammonia. Reaction R13308. No gene is listed for this step.

[Further reactions]
  L-Glutamate <=> Ammonia. L-Glutamate + NAD+ + H2O <=> 2-Oxoglutarate + Ammonia + NADH + H+ (R00243, EC 1.4.1.3). Catalysed by glutamate dehydrogenase (NAD(P)+): RWV98_04295, RWV98_15390, RWV98_17010.
  L-Glutamate <=> Ammonia. L-Glutamate + NADP+ + H2O <=> 2-Oxoglutarate + Ammonia + NADPH + H+ (R00248, EC 1.4.1.3, 1.4.1.4). Catalysed by glutamate dehydrogenase (NAD(P)+): RWV98_04295, RWV98_15390, RWV98_17010; glutamate dehydrogenase (NADP+): gdhA (RWV98_04120).
  L-Glutamine => Ammonia. L-Glutamine + H2O <=> L-Glutamate + Ammonia (R00256, EC 6.3.5.5). Catalysed by carbamoyl-phosphate synthase large subunit: carB; carbamoyl-phosphate synthase small subunit: RWV98_01195.
  2-Oxoglutarate => L-Glutamate. L-Aspartate + 2-Oxoglutarate <=> Oxaloacetate + L-Glutamate (R00355, EC 2.6.1.1). Catalysed by aspartate aminotransferase: RWV98_03725; aspartate aminotransferase: RWV98_06490.

[Modules complete in this genome]
  Ornithine biosynthesis, glutamate => ornithine (M00028)
  Arginine biosynthesis, ornithine => arginine (M00844)
